TRNA-queuosine biosynthesis in Enterocloster clostridioformis

Class: tRNA modification. Proteins placed by automatic annotation (unreviewed entries).

Member: tRNA-guanosine(34) preQ1 transglycosylase (EC 2.4.2.29). Genes: tgt (NCTC11224_02946, A0A174I3L6)
  7-aminomethyl-7-carbaguanine + guanosine(34) in tRNA = 7-aminomethyl-7-carbaguanosine(34) in tRNA + guanine [RHEA:24104]
Member: S-adenosylmethionine:tRNA ribosyltransferase-isomerase (EC 2.4.99.17). Genes: queA (NCTC11224_01522, A0A174T2Y0)
  7-aminomethyl-7-carbaguanosine(34) in tRNA + S-adenosyl-L-methionine = epoxyqueuosine(34) in tRNA + adenine + L-methionine + 2 H(+) [RHEA:32155]
Member: epoxyqueuosine reductase (EC 1.17.99.6). Genes: queH (NCTC11224_01392, A0A174GB37)
  epoxyqueuosine(34) in tRNA + AH2 = queuosine(34) in tRNA + A + H2O [RHEA:32159]
